(R)-mevalonate biosynthesis in Physeter macrocephalus

Class: Metabolic intermediate biosynthesis. Proteins placed by automatic annotation (unreviewed entries).

Sub-pathway: (R)-mevalonate from acetyl-CoA
Step 2 of 3: hydroxymethylglutaryl-CoA synthase (EC 2.3.3.10). Genes: HMGCS1 (A0A2Y9FFD8)
  acetoacetyl-CoA + acetyl-CoA + H2O = (3S)-3-hydroxy-3-methylglutaryl-CoA + CoA + H(+) [RHEA:10188]
Step 3 of 3: hydroxymethylglutaryl-CoA reductase (NADPH) (EC 1.1.1.34). Genes: HMGCR (A0A2Y9SFL9)
  (R)-mevalonate + 2 NADP(+) + CoA = (3S)-3-hydroxy-3-methylglutaryl-CoA + 2 NADPH + 2 H(+) [RHEA:15989]
